L-proline degradation into L-glutamate in Paracoccus homiensis

Class: Amino-acid degradation. Proteins placed by automatic annotation (unreviewed entries).

Sub-pathway: L-glutamate from L-proline
Step 2 of 2: L-glutamate gamma-semialdehyde dehydrogenase (EC 1.2.1.88); proline dehydrogenase (EC 1.5.5.2). Genes: SAMN04489858_104279 (A0A1I0DU55)
  L-glutamate 5-semialdehyde + NAD(+) + H2O = L-glutamate + NADH + 2 H(+) [RHEA:30235]
  L-proline + a quinone = (S)-1-pyrroline-5-carboxylate + a quinol + H(+) [RHEA:23784]
